GDP-L-fucose biosynthesis II (from L-fucose)

Organism: Cucumis sativus
Source: CucumberCyc enzyme list, placed on PMN pathways by enzyme name (computationally predicted pathway/genome database)

Identifier: PWY-6
Synonyms: GDP-L-fucose biosynthesis (salvage pathway)
Pathway class: GDP-sugar Biosynthesis
Evidence in the reference record: author statement, experimental
References: PMID 5704313

Summary (from the reference record of this pathway):
General Information: L-Fucose is an important monosaccharide found in a diverse array of organisms. It is a carbohydrate component of bacterial lipopolysaccharides, mammalian and plant glycoproteins (such as the human antigenic glycoproteins or glycolipids of erythrocyte membranes) and various plant cell wall polysaccharides. It is found in xyloglucans and rhamnogalacturonans I and II. Fucosylation is performed by fucosyltransferases which require the activated form GDP-L-fucose (GDP-Fuc) as the donor substrate. The formation of UDP-Fuc occurs via two routes: a) a salvage pathway leading to the formation of UDP-Fuc from free L-fucose (this pathway), and b) a de novo synthesis route from GDP-D-mannose (GDP-L-fucose biosynthesis I (from GDP-D-mannose)). In plants, biosynthesis of GDP-L-fucose is thought to occur mainly through de novo synthesis. The primary role of the sugar salvage pathways is presumed to be in the recycling of sugars derived from the turnover of macromolecules such as polysaccharides, galactolipids and proteoglycans, which have sugar components. Although the presence of GDP-L-fucose pyrophosphorylase activity in sycamore cell cultures and corn roots has been suggested [PMID 5704313, 646802] no enzyme of this pathway have yet been described in plants.

Reaction steps:
1. L-fucopyranose + ATP => β-L-fucose 1-phosphate + ADP + H+ (EC 2.7.1.52; FUCOKINASE-RXN)
   enzyme: L-fucokinase, encoded by Cucsa.259420
2. H+ + β-L-fucose 1-phosphate + GTP => GDP-β-L-fucose + diphosphate (EC 2.7.7.30; 2.7.7.30-RXN)
   enzyme: GDP-L-fucose pyrophosphorylase, encoded by Cucsa.259420

Genes (1): Cucsa.259420
